# Fructose and mannose metabolism - Corynebacterium massiliense
KEGG pathway cmas00051
Organism: Corynebacterium massiliense (Prokaryotes > Bacteria > Actinomycetota > Corynebacterium)
Projected from a reference pathway through KEGG orthologs, so not all of it need apply to this organism.
Class: Metabolism > Carbohydrate metabolism

GDP-Man biosynthesis, Fru-6P => GDP-Man (module M01000, complete in this genome)
1) D-Fructose 6-phosphate <=> D-Mannose 6-phosphate. D-Mannose 6-phosphate <=> D-Fructose 6-phosphate (R00772, EC 5.3.1.8). Catalysed by mannose-6-phosphate isomerase: manA (CMASS_02650).
2) D-Mannose 6-phosphate <=> D-Mannose 1-phosphate (R01818, EC 5.4.2.8). Catalysed by phosphomannomutase: CMASS_00870, algC (CMASS_02620).
3) D-Mannose 1-phosphate => GDP-mannose. GTP + D-Mannose 1-phosphate <=> Diphosphate + GDP-mannose (R00885, EC 2.7.7.13). Catalysed by mannose-1-phosphate guanylyltransferase: hddC (CMASS_02600).

Further reactions
  D-Fructose 6-phosphate => D-Fructose 1,6-bisphosphate. ATP + D-Fructose 6-phosphate <=> ADP + D-Fructose 1,6-bisphosphate (R00756, EC 2.7.1.11). Catalysed by ATP-dependent phosphofructokinase / diphosphate-dependent phosphofructokinase: pfkA (CMASS_04595).
  D-Fructose 1,6-bisphosphate => D-Fructose 6-phosphate. D-Fructose 1,6-bisphosphate + H2O <=> D-Fructose 6-phosphate + Orthophosphate (R00762, EC 3.1.3.11). Catalysed by fructose-1,6-bisphosphatase II: glpX (CMASS_03810).
  D-Fructose 6-phosphate <=> D-Fructose 1,6-bisphosphate. Diphosphate + D-Fructose 6-phosphate <=> Orthophosphate + D-Fructose 1,6-bisphosphate (R00764, EC 2.7.1.90). Catalysed by ATP-dependent phosphofructokinase / diphosphate-dependent phosphofructokinase: pfkA.
  D-Fructose 1,6-bisphosphate <=> D-Glyceraldehyde 3-phosphate. D-Fructose 1,6-bisphosphate <=> Glycerone phosphate + D-Glyceraldehyde 3-phosphate (R01068, EC 4.1.2.13). Catalysed by fructose-bisphosphate aldolase, class II: fba (CMASS_09365).
  D-Glyceraldehyde 3-phosphate <=> Glycerone phosphate (R01015, EC 5.3.1.1). Catalysed by triosephosphate isomerase (TIM): tpiA (CMASS_05615).
  D-Fructose 1-phosphate <=> Glycerone phosphate + D-Glyceraldehyde (R02568, EC 4.1.2.13). Catalysed by fructose-bisphosphate aldolase, class II: fba.
  D-Glyceraldehyde => D-Glyceraldehyde 3-phosphate. ATP + D-Glyceraldehyde <=> ADP + D-Glyceraldehyde 3-phosphate (R01059, EC 2.7.1.28). Catalysed by triose/dihydroxyacetone kinase / FAD-AMP lyase (cyclizing): dhaK (CMASS_10135).
  D-Fructose 1-phosphate => D-Fructose 1,6-bisphosphate. ATP + D-Fructose 1-phosphate <=> ADP + D-Fructose 1,6-bisphosphate (R13203, EC 2.7.1.56). Catalysed by 1-phosphofructokinase: lacC (CMASS_06255).
  D-Mannose => D-Mannose 6-phosphate. Protein N(pi)-phospho-L-histidine + D-Mannose <=> Protein histidine + D-Mannose 6-phosphate (R02630, EC 2.7.1.191). Catalysed by mannose PTS system EIIBCA component: manP (CMASS_02555).
  D-Allose 6-phosphate <=> D-Allulose 6-phosphate (R09030, EC 5.3.1.6). Catalysed by ribose 5-phosphate isomerase B: rpiB (CMASS_08025).

Modules complete in this genome
  GDP-Man biosynthesis, Fru-6P => GDP-Man (M01000)
